# Vesicle trafficking > post-Golgi trafficking > vesicle tethering > GARP/EARP complexes > component VPS51/UNH

Organism: Panicum hallii
Source: MapMan bin assignment (PLAZA 5.0)

Genes assigned to this bin (1):
- Pahal.9G095800

Identifier: 22.3.4.8.1
Parent bin: Vesicle trafficking > post-Golgi trafficking > vesicle tethering > GARP/EARP complexes
